LPS lipid A biosynthesis in Streptomyces calvus

Class: Bacterial outer membrane biogenesis. Proteins placed by automatic annotation (unreviewed entries).

Member: UDP-N-acetylglucosamine diphosphorylase (EC 2.7.7.23); glucosamine-1-phosphate N-acetyltransferase (EC 2.3.1.157). Genes: glmU (CD934_19730, A0A514JTH3)
  N-acetyl-alpha-D-glucosamine 1-phosphate + UTP + H(+) = UDP-N-acetyl-alpha-D-glucosamine + diphosphate [RHEA:13509]
  alpha-D-glucosamine 1-phosphate + acetyl-CoA = N-acetyl-alpha-D-glucosamine 1-phosphate + CoA + H(+) [RHEA:13725]
